# Amino acid metabolism > amino acid racemization

Organism: Gossypium hirsutum
Source: MapMan bin assignment (PLAZA 5.0)

Amino acid metabolism > amino acid racemization > PLP-dependent serine racemase (2):
Gohir.A12G227500 Gohir.D12G229800

Amino acid metabolism > amino acid racemization > PLP-independent amino acid racemase (4):
Gohir.A08G068900, Gohir.A08G069000, Gohir.D08G077200, Gohir.D08G077300

Identifier: 4.3
Parent bin: Amino acid metabolism
Child terms with annotated genes: Amino acid metabolism > amino acid racemization > PLP-dependent serine racemase (2); Amino acid metabolism > amino acid racemization > PLP-independent amino acid racemase (4)
